MapMan bin: Lipid metabolism > lipid degradation > sphingolipid degradation > sphingosine kinase
Species: Erigeron canadensis
Database: MapMan bin assignment (PLAZA 5.0)
Identifier: 5.7.5.3
Parent bin: Lipid metabolism > lipid degradation > sphingolipid degradation

Genes assigned to this bin (2):
- ECA248G3644
- ECA234G4776
